A KEGG organism pathway
Organism: Runella rosea (Prokaryotes > Bacteria > Bacteroidota > Runella)
Derived from the reference map by orthology, which does not show that the pathway is active here.

## Reaction sequence 1 (genes listed for only part of it)
(1) Catechol => cis,cis-Muconate. Catechol + Oxygen <=> cis,cis-Muconate (R00817, EC 1.13.11.1). Catalysed by catechol 1,2-dioxygenase: DR864_12015.
(2) cis,cis-Muconate <=> (S)-5-Oxo-2,5-dihydrofuran-2-acetate (R06989, EC 5.5.1.1). Catalysed by muconate cycloisomerase: DR864_18410.
(3) (S)-5-Oxo-2,5-dihydrofuran-2-acetate <=> 2-Oxo-2,3-dihydrofuran-5-acetate. Reaction R06990. No gene is listed for this step.
(4) 2-Oxo-2,3-dihydrofuran-5-acetate => 3-Oxoadipate. 2-Oxo-2,3-dihydrofuran-5-acetate + H2O <=> 3-Oxoadipate (R02991, EC 3.1.1.24). Catalysed by 3-oxoadipate enol-lactonase / 4-carboxymuconolactone decarboxylase: DR864_04990.

## Further reactions
- Cyclohexane-1-carboxylate => trans-4-Hydroxycyclohexanecarboxylate. Cyclohexane-1-carboxylate + 2 Reduced ferredoxin + Oxygen + 2 H+ <=> trans-4-Hydroxycyclohexanecarboxylate + 2 Oxidized ferredoxin + H2O (R13327, EC 1.14.15.40). Catalysed by 3-phenylpropionate/trans-cinnamate dioxygenase ferredoxin reductase component: DR864_05015; ferredoxin, 2Fe-2S: DR864_05020, DR864_08635.
- 3-Oxoadipyl-CoA => Succinyl-CoA + Acetyl-CoA. Succinyl-CoA + Acetyl-CoA <=> CoA + 3-Oxoadipyl-CoA (R00829, EC 2.3.1.16, 2.3.1.174). Catalysed by acetyl-CoA acyltransferase: DR864_22530; 3-oxoadipyl-CoA thiolase: pcaF (DR864_04975).
- 3,4-Dihydroxybenzoate => 3-Carboxy-cis,cis-muconate. 3,4-Dihydroxybenzoate + Oxygen <=> 3-Carboxy-cis,cis-muconate (R01631, EC 1.13.11.3). Catalysed by protocatechuate 3,4-dioxygenase, alpha subunit: pcaG (DR864_05000); protocatechuate 3,4-dioxygenase, beta subunit: pcaH (DR864_05005), DR864_09785.
- 3-Carboxy-cis,cis-muconate => 2-Carboxy-2,5-dihydro-5-oxofuran-2-acetate. 2-Carboxy-2,5-dihydro-5-oxofuran-2-acetate <=> 3-Carboxy-cis,cis-muconate (R03307, EC 5.5.1.2). Catalysed by 3-carboxy-cis,cis-muconate cycloisomerase: pcaB (DR864_04995).
- 2-Carboxy-2,5-dihydro-5-oxofuran-2-acetate <=> 2-Oxo-2,3-dihydrofuran-5-acetate. 2-Carboxy-2,5-dihydro-5-oxofuran-2-acetate <=> 2-Oxo-2,3-dihydrofuran-5-acetate + CO2 (R03470, EC 4.1.1.44). Catalysed by 3-oxoadipate enol-lactonase / 4-carboxymuconolactone decarboxylase: DR864_04990.
- Parapyruvate => Pyruvate. Parapyruvate <=> 2 Pyruvate (R00008, EC 4.1.3.17). Catalysed by 4-hydroxy-4-methyl-2-oxoglutarate aldolase: DR864_16590.
- 4-Hydroxybenzoate <=> 3,4-Dihydroxybenzoate. 4-Hydroxybenzoate + Oxygen + NADPH + H+ <=> 3,4-Dihydroxybenzoate + NADP+ + H2O (R01298, EC 1.14.13.2). Catalysed by p-hydroxybenzoate 3-monooxygenase: DR864_04985.
- 3-Hydroxypimeloyl-CoA => 3-Oxopimeloyl-CoA. 3-Hydroxypimeloyl-CoA + NAD+ <=> 3-Oxopimeloyl-CoA + NADH + H+ (R05305, EC 1.1.1.35). Catalysed by 3-hydroxyacyl-CoA dehydrogenase / enoyl-CoA hydratase / 3-hydroxybutyryl-CoA epimerase: DR864_26120; 3-hydroxyacyl-CoA dehydrogenase: DR864_17575.
- 3-Oxopimeloyl-CoA => Glutaryl-CoA. 3-Oxopimeloyl-CoA + CoA <=> Glutaryl-CoA + Acetyl-CoA (R05586, EC 2.3.1.16). Catalysed by acetyl-CoA acyltransferase: DR864_22530.
- Glutaryl-CoA => Crotonoyl-CoA. Glutaryl-CoA + Electron-transferring flavoprotein <=> Crotonoyl-CoA + Reduced electron-transferring flavoprotein + CO2 (R02488, EC 1.3.8.6). Catalysed by glutaryl-CoA dehydrogenase: DR864_03905.
- Crotonoyl-CoA => (S)-3-Hydroxybutanoyl-CoA. (S)-3-Hydroxybutanoyl-CoA <=> Crotonoyl-CoA + H2O (R03026, EC 4.2.1.17). Catalysed by 3-hydroxyacyl-CoA dehydrogenase / enoyl-CoA hydratase / 3-hydroxybutyryl-CoA epimerase: DR864_26120.
- (S)-3-Hydroxybutanoyl-CoA => Acetoacetyl-CoA. (S)-3-Hydroxybutanoyl-CoA + NADP+ <=> Acetoacetyl-CoA + NADPH + H+ (R01976, EC 1.1.1.157). Catalysed by 3-hydroxybutyryl-CoA dehydrogenase: DR864_06360, DR864_18405.
- Acetoacetyl-CoA => Acetyl-CoA. 2 Acetyl-CoA <=> CoA + Acetoacetyl-CoA (R00238, EC 2.3.1.16, 2.3.1.9). Catalysed by acetyl-CoA C-acetyltransferase: DR864_17090, DR864_26115; acetyl-CoA acyltransferase: DR864_22530.
- (1E)-4-Oxobut-1-ene-1,2,4-tricarboxylate => 4-Carboxy-4-hydroxy-2-oxoadipate. 4-Carboxy-4-hydroxy-2-oxoadipate <=> (1E)-4-Oxobut-1-ene-1,2,4-tricarboxylate + H2O (R04478, EC 4.2.1.83). Catalysed by 4-oxalomesaconate hydratase: DR864_16600.
- 4-Carboxy-4-hydroxy-2-oxoadipate <=> Oxaloacetate + Pyruvate (R00350, EC 4.1.3.17). Catalysed by 4-hydroxy-4-methyl-2-oxoglutarate aldolase: DR864_16590.
- (1E)-4-Oxobut-1-ene-1,2,4-tricarboxylate <=> (1E,3E)-4-Hydroxybuta-1,3-diene-1,2,4-tricarboxylate (R07839, EC 5.3.2.8). Catalysed by 4-oxalomesaconate tautomerase: DR864_16580.

## Compounds on the reference map, across all species
Pyruvate; Acetyl-CoA; Oxaloacetate; Acetaldehyde; Catechol; Succinyl-CoA; Phenol; 4-Hydroxybenzoate; Benzoate; 2,3-Dihydroxybenzoate; 3,4-Dihydroxybenzoate; Acetoacetyl-CoA; Benzoyl-CoA; Glutaryl-CoA; Hydroquinone; 3-Hydroxybenzoate; 2-Hydroxy-2,4-pentadienoate; 2,5-Dihydroxybenzoate; 2-Hydroxymuconate semialdehyde; 3-Oxoadipate; Crotonoyl-CoA; Pimeloyl-CoA; (S)-3-Hydroxybutanoyl-CoA; 3-Carboxy-cis,cis-muconate; 2-Carboxy-2,5-dihydro-5-oxofuran-2-acetate; Benzene; Resorcinol; 2-Maleylacetate; 3-Oxoadipyl-CoA; Glutaconyl-1-CoA; cis,cis-Muconate; 2-Hydroxymuconate; 4-Methoxybenzoate; Benzene-1,2,4-triol; 4-Hydroxybenzoyl-CoA; gamma-Oxalocrotonate; 2-Oxo-2,3-dihydrofuran-5-acetate; 4-Hydroxy-2-oxopentanoate; 2-Pyrone-4,6-dicarboxylate; 3-Hydroxy-cis,cis-muconate; 4-Oxocyclohexanecarboxylate; cis-1,2-Dihydrobenzene-1,2-diol; 4-Carboxy-4-hydroxy-2-oxoadipate; (1E,3E)-4-Hydroxybuta-1,3-diene-1,2,4-tricarboxylate; trans-4-Hydroxycyclohexanecarboxylate; (1E)-4-Oxobut-1-ene-1,2,4-tricarboxylate; 3-Carboxy-2-hydroxymuconate semialdehyde; 4-Carboxy-2-hydroxymuconate semialdehyde; 3-Carboxy-2,5-dihydro-5-oxofuran-2-acetate; 2-Hydroxy-2-hydropyrone-4,6-dicarboxylate; Parapyruvate; 4-Methylene-2-oxoglutarate; (1R,6S)-1,6-Dihydroxycyclohexa-2,4-diene-1-carboxylate; Cyclohexa-1,5-diene-1-carbonyl-CoA; 2-Aminobenzenesulfonate; 3-Sulfocatechol; 3-Hydroxypimeloyl-CoA; 3-Oxopimeloyl-CoA; 6-Carboxyhex-2-enoyl-CoA; 6-Hydroxycyclohex-1-ene-1-carbonyl-CoA; Cyclohexa-2,5-diene-1-carbonyl-CoA; Cyclohexa-1,4-diene-1-carbonyl-CoA; Cyclohex-1-ene-1-carbonyl-CoA; 2-Hydroxycyclohexane-1-carbonyl-CoA; 2-Oxocyclohexane-1-carbonyl-CoA; 6-Oxocyclohex-1-ene-1-carbonyl-CoA; Cyclohexane-1-carboxylate; Cyclohexane-1-carbonyl-CoA; 5-Carboxy-2-pentenoyl-CoA; (S)-5-Oxo-2,5-dihydrofuran-2-acetate; 3,4-Didehydroadipyl-CoA; 3,4-Didehydroadipyl-CoA semialdehyde; 2,3-Epoxy-2,3-dihydrobenzoyl-CoA; 2,6-Dihydroxybenzoate; cis-4-Hydroxycyclohexane-1-carboxylate; 4-Oxocyclohex-2-ene-1-carboxylate; 4-Oxocyclohex-2,5-dienecarboxylate

The pathway described above: Benzoate degradation - Runella rosea
KEGG pathway run00362
Class: Metabolism > Xenobiotics biodegradation and metabolism

## Related pathways
- Glycolysis / Gluconeogenesis; Citrate cycle (TCA cycle); Tyrosine metabolism; Phenylalanine metabolism; Chlorocyclohexane and chlorobenzene degradation; Aminobenzoate degradation; Folate biosynthesis
